# Limonene and pinene degradation - Phreatobacter stygius
KEGG pathway pstg00903
Organism: Phreatobacter stygius (Prokaryotes > Bacteria > Alphaproteobacteria > Phreatobacter)
The steps and any description are KEGG's general ones. This genome's genes are matched to them by orthology.
Class: Metabolism > Metabolism of terpenoids and polyketides

[Reactions]
  Perillyl aldehyde => Perillic acid. Perillyl aldehyde + H2O + NAD+ <=> Perillic acid + NADH + H+ (R06366, EC 1.2.1.3). Catalysed by aldehyde dehydrogenase (NAD+): E8M01_03920, E8M01_20145, E8M01_24230, E8M01_32790.
